Propanoate metabolism in Candida tropicalis (strain ATCC MYA-3404 / T1)
Subsystem of Path2Models BMID000000141934, a genome-scale metabolic model of Candida tropicalis (strain ATCC MYA-3404 / T1). It holds 15 reactions and 11 genes.
The model assigns no subsystems; reactions are grouped by the KEGG pathway of their KEGG reaction, so a group may be only a fragment of its pathway. Arrows are two-way because the pipeline did not curate directions.

reaction | equation | compartment | EC | gene rule | PMID
Acetyl-CoA:acetyl-CoA C-acetyltransferase | CoA + acetoacetyl-CoA(4-) <-> 2 acetyl-CoA(4-) | intracellular | 2.3.1.16, 2.3.1.9 | ERG10 | -
3-Oxopropanoate:NAD+ oxidoreductase (decarboxylating, CoA-acetylating) | CoA + 3-oxopropanoate + NAD(+) <-> NADH(2-) + CO(2) + acetyl-CoA(4-) | intracellular | 1.2.1.-, 1.2.1.18, 1.2.1.27 | ALD6 | -
3-Oxopropanoate:NADP+ oxidoreductase (decarboxylating, CoA-acetylating) | CO(2) + acetyl-CoA(4-) + NADPH <-> CoA + 3-oxopropanoate + NADP(+) | intracellular | 1.2.1.-, 1.2.1.18 | ALD6 | -
beta-alanine:2-oxoglutarate aminotransferase | 3-oxopropanoate + L-glutamate <-> beta-alanine zwitterion + 2-oxoglutarate | intracellular | 2.6.1.19, 2.6.1.55 | UGA11 or UGA1 | -
L-Alanine:3-oxopropanoate aminotransferase | 3-oxopropanoate + L-alanine zwitterion <-> beta-alanine zwitterion + pyruvate | intracellular | 2.6.1.18 | UGA11 or UGA1 | -
3-oxopropanoate:NADP+ oxidoreductase (CoA-malonylating) | H(+) + malonyl-CoA(5-) + NADPH <-> CoA + 3-oxopropanoate + NADP(+) | intracellular | 1.2.1.-, 1.2.1.18, 1.2.1.75 | ALD6 | -
Acetyl-CoA:carbon-dioxide ligase (ADP-forming) | H(+) + malonyl-CoA(5-) + ADP + phosphate <-> acetyl-CoA(4-) + ATP + bicarbonate | intracellular | 6.4.1.2 | ACC1 | -
(S)-Methylmalonate semialdehyde:NAD+ oxidoreductase (CoA-propanoylating) | CoA + NAD(+) + (S)-methylmalonate semialdehyde <-> NADH(2-) + CO(2) + propionyl-CoA(4-) | intracellular | 1.2.1.27 | ALD6 | -
3-Oxopropanoate:NAD+ oxidoreductase (decarboxylating, CoA-acetylating) | H(+) + NADH(2-) + (R)-methylmalonyl-CoA(5-) <-> CoA + NAD(+) + (S)-methylmalonate semialdehyde | intracellular | 1.2.1.18 | ALD6 | -
Propionyladenylate:CoA propionyltransferase | H(+) + AMP + propionyl-CoA(4-) <-> CoA + propanoyl-AMP(1-) | intracellular | 6.2.1.1, 6.2.1.17 | ACS1 or ACS2 | -
ATP:propanoate adenylyltransferase | H(+) + ATP + propionate <-> diphosphate(3-) + propanoyl-AMP(1-) | intracellular | 2.8.3.1, 6.2.1.1, 6.2.1.17 | ACS1 or ACS2 | -
Propanoyl-CoA:(acceptor) 2,3-oxidoreductase | Electron-transferring flavoprotein + propionyl-CoA(4-) <-> a reduced electron-transfer flavoprotein + acryloyl-CoA(4-) | intracellular | 1.3.8.7, 1.3.99.3 | CTRG_05958 | -
R03158 | H(+) + CoA + 3-hydroxypropanoate <-> 3-hydroxypropanoyl-CoA(4-) + H2O | intracellular | 3.1.2.4 | EHD3 | -
Succinate:CoA ligase (ADP-forming) | ADP + phosphate + succinyl-CoA(5-) <-> CoA + succinate(2-) + ATP | intracellular | 6.2.1.4, 6.2.1.5 | LSC2 or LSC1 | -
Succinate:CoA ligase (GDP-forming) | H(+) + CoA + succinate(2-) + GTP <-> GDP(2-) + phosphate + succinyl-CoA(5-) | intracellular | 6.2.1.4 | LSC2 or LSC1 | -

Genes: LSC2, LSC1, ERG10, ALD6, EHD3, UGA11, UGA1, ACC1, ACS1, ACS2, CTRG_05958